One subsystem of EMBL GEMs Nocardia otitidiscaviarum NBRC 14405, a genome-scale metabolic model of Nocardia otitidiscaviarum NBRC 14405: 3 reactions and 1 gene.
The model file names no subsystems; reactions are grouped by the subsystem or pathway that their identifiers have in BiGG, VMH, KEGG or MetaCyc, so a group may be only a fragment of its pathway.

reaction | equation | compartment | EC | gene rule | PMID
FmnRD dependent monooxygenase  methanesulfonate | Methanesulfonate + O2 + Flavin mononucleotide reduced => Formaldehyde + FMN + H+ + H2O + Sulfite | cytosol | - | WP_081592876.1 | -
FMN dependent monooxygenase  hexanesulfonate | O2 + Flavin mononucleotide reduced + Hexanesulfonate => FMN + H+ + H2O + Sulfite + Hexanal | cytosol | - | WP_081592876.1 | -
FMN dependent monooxygenase  taurine | O2 + Taurine + Flavin mononucleotide reduced => FMN + H+ + H2O + Sulfite + Aminoacetaldehyde | cytosol | - | WP_081592876.1 | -

Subsystem: Phosphate and sulfur